# Protein modification > lipidation > N-terminal myristoylation > N-myristoyltransferase

Organism: Physcomitrium patens
Source: MapMan bin assignment (MapMan store resource 542)

Genes assigned to this bin (3):
- pp3c13_1280v3.1
- pp3c13_1300v3.1
- pp3c3_270v3.1

Identifier: 18.3.1.1
Parent bin: Protein modification > lipidation > N-terminal myristoylation
